A KEGG organism pathway
Organism: Paucilactobacillus nenjiangensis (Prokaryotes > Bacteria > Bacilli > Paucilactobacillus)
Derived from the reference map by orthology, which does not show that the pathway is active here.

Reactions:
* Digalactosylceramide => Galactosylceramide. Digalactosylceramide + H2O <=> Galactosylceramide + D-Galactose (R04019, EC 3.2.1.22). Catalysed by alpha-galactosidase: F0161_10805.
* Lactosylceramide => Glucosylceramide. Lactosylceramide + H2O <=> Glucosylceramide + D-Galactose (R03355, EC 3.2.1.23). Catalysed by beta-galactosidase: F0161_03770, F0161_03775.
* alpha-D-Galactosyl-(1->4)-beta-D-galactosyl-(1->4)-beta-D-glucosyl-(1<->1)-ceramide => Lactosylceramide. alpha-D-Galactosyl-(1->4)-beta-D-galactosyl-(1->4)-beta-D-glucosyl-(1<->1)-ceramide + H2O <=> D-Galactose + Lactosylceramide (R03618, EC 3.2.1.22). Catalysed by alpha-galactosidase: F0161_10805.

Name of this pathway: Sphingolipid metabolism - Paucilactobacillus nenjiangensis
KEGG pathway lnn00600
Class: Metabolism > Lipid metabolism
